A KEGG organism pathway
Organism: Mycolicibacterium gilvum PYR-GCK (Prokaryotes > Bacteria > Actinomycetota > Mycolicibacterium)
Genes are placed on KEGG's reference pathway by orthology. The organism may not use every step.

Reaction sequence 1:
1. L-Aspartate => 4-Phospho-L-aspartate. ATP + L-Aspartate <=> ADP + 4-Phospho-L-aspartate (R00480, EC 2.7.2.4). Catalysed by aspartate kinase: Mflv_1304.
2. 4-Phospho-L-aspartate => L-Aspartate 4-semialdehyde. L-Aspartate 4-semialdehyde + Orthophosphate + NADP+ <=> 4-Phospho-L-aspartate + NADPH + H+ (R02291, EC 1.2.1.11). Catalysed by aspartate-semialdehyde dehydrogenase: Mflv_1305.
3. L-Aspartate 4-semialdehyde <=> L-Homoserine. L-Homoserine + NAD+ <=> L-Aspartate 4-semialdehyde + NADH + H+ (R01773, EC 1.1.1.3). Catalysed by homoserine dehydrogenase: Mflv_2298. Alternatively: L-Homoserine + NADP+ <=> L-Aspartate 4-semialdehyde + NADPH + H+ (R01775, EC 1.1.1.3). Catalysed by homoserine dehydrogenase: Mflv_2298.
4. L-Homoserine => O-Phospho-L-homoserine. ATP + L-Homoserine <=> ADP + O-Phospho-L-homoserine (R01771, EC 2.7.1.39). Catalysed by homoserine kinase: Mflv_2300.
5. O-Phospho-L-homoserine => L-Threonine. O-Phospho-L-homoserine + H2O <=> L-Threonine + Orthophosphate (R01466, EC 4.2.3.1). Catalysed by threonine synthase: Mflv_2299.

Reaction sequence 2:
1. L-Aspartate => 4-Phospho-L-aspartate. Reaction R00480 (Mflv_1304), as in step 1 of reaction sequence 1.
2. 4-Phospho-L-aspartate => L-Aspartate 4-semialdehyde. Reaction R02291 (Mflv_1305), as in step 2 of reaction sequence 1.
3. L-Aspartate 4-semialdehyde => L-2,4-Diaminobutanoate. L-Glutamate + L-Aspartate 4-semialdehyde <=> 2-Oxoglutarate + L-2,4-Diaminobutanoate (R06977, EC 2.6.1.76). Catalysed by diaminobutyrate-2-oxoglutarate transaminase: Mflv_4833.
4. L-2,4-Diaminobutanoate => N(gamma)-Acetyldiaminobutyrate. L-2,4-Diaminobutanoate + Acetyl-CoA <=> N(gamma)-Acetyldiaminobutyrate + CoA (R06978, EC 2.3.1.178). Catalysed by L-2,4-diaminobutyric acid acetyltransferase: Mflv_4832.
5. N(gamma)-Acetyldiaminobutyrate => Ectoine. N(gamma)-Acetyldiaminobutyrate <=> H2O + Ectoine (R06979, EC 4.2.1.108). Catalysed by L-ectoine synthase: Mflv_4834.

Reaction sequence 3:
1. Choline => Betaine aldehyde. Choline + Oxygen <=> Betaine aldehyde + Hydrogen peroxide (R01022, EC 1.1.3.17). Catalysed by choline oxidase: Mflv_3085.
2. Betaine aldehyde => Betaine. Betaine aldehyde + NAD+ + H2O <=> Betaine + NADH + 2 H+ (R02565, EC 1.2.1.8). Catalysed by betaine-aldehyde dehydrogenase: Mflv_3083, Mflv_3819, Mflv_4860. Alternatively: Betaine aldehyde + NADP+ + H2O <=> Betaine + NADPH + 2 H+ (R02566, EC 1.2.1.8). Catalysed by betaine-aldehyde dehydrogenase: Mflv_3083, Mflv_3819, Mflv_4860. Alternatively: Betaine aldehyde + Oxygen + H2O <=> Betaine + Hydrogen peroxide (R08211, EC 1.1.3.17). Catalysed by choline oxidase: Mflv_3085.

Reaction sequence 4:
1. 3-Phospho-D-glycerate <=> 3-Phosphonooxypyruvate. 3-Phospho-D-glycerate + NAD+ <=> 3-Phosphonooxypyruvate + NADH + H+ (R01513, EC 1.1.1.95). Catalysed by D-3-phosphoglycerate dehydrogenase / 2-oxoglutarate reductase: Mflv_4234.
2. 3-Phosphonooxypyruvate <=> O-Phospho-L-serine. O-Phospho-L-serine + 2-Oxoglutarate <=> 3-Phosphonooxypyruvate + L-Glutamate (R04173, EC 2.6.1.52). Catalysed by phosphoserine aminotransferase: Mflv_1718.
3. O-Phospho-L-serine => L-Serine. O-Phospho-L-serine + H2O <=> L-Serine + Orthophosphate (R00582, EC 3.1.3.3). Catalysed by phosphoserine phosphatase: Mflv_4276.

Reaction sequence 5:
1. Glycine + Lipoylprotein <=> [Protein]-S8-aminomethyldihydrolipoyllysine + CO2 (R03425, EC 1.4.4.2). Catalysed by glycine cleavage system P protein (glycine dehydrogenase): Mflv_3398.
2. [Protein]-S8-aminomethyldihydrolipoyllysine + Tetrahydrofolate <=> Dihydrolipoylprotein + 5,10-Methylenetetrahydrofolate + Ammonia (R04125, EC 2.1.2.10). Catalysed by glycine cleavage system T protein (aminomethyltransferase): Mflv_2939, Mflv_5134.
3. Dihydrolipoylprotein => Lipoylprotein. Dihydrolipoylprotein + NAD+ <=> Lipoylprotein + NADH + H+ (R03815, EC 1.8.1.4). Catalysed by dihydrolipoyl dehydrogenase: Mflv_0114.
4. From the substrate of step 2: Glycine + Tetrahydrofolate => Ammonia + 5,10-Methylenetetrahydrofolate. Glycine + Tetrahydrofolate + NAD+ <=> 5,10-Methylenetetrahydrofolate + Ammonia + CO2 + NADH + H+ (R01221, EC 1.4.1.27). Catalysed by glycine cleavage system P protein (glycine dehydrogenase): Mflv_3398; dihydrolipoyl dehydrogenase: Mflv_0114; glycine cleavage system T protein (aminomethyltransferase): Mflv_2939, Mflv_5134; glycine cleavage system H protein: Mflv_3403.

Reaction sequence 6:
1. L-Serine + L-Homocysteine => L-Cystathionine. L-Serine + L-Homocysteine <=> L-Cystathionine + H2O (R01290, EC 4.2.1.22). Catalysed by cystathionine beta-synthase: Mflv_2043.
2. L-Cystathionine <=> L-Cysteine. L-Cystathionine + H2O <=> L-Cysteine + Ammonia + 2-Oxobutanoate (R01001, EC 4.4.1.1). Catalysed by cystathionine gamma-lyase: Mflv_4220.

Reaction sequence 7 (genes listed for only part of it):
1. Betaine => N,N-Dimethylglycine. Reaction R13016. No gene is listed for this step.
2. N,N-Dimethylglycine => Sarcosine. N,N-Dimethylglycine + Tetrahydrofolate + Oxygen <=> Sarcosine + 5,10-Methylenetetrahydrofolate + Hydrogen peroxide (R01564, EC 1.5.3.10). Catalysed by dimethylglycine oxidase: Mflv_3080.
3. Sarcosine => Glycine. Sarcosine + H2O + Oxygen <=> Glycine + Formaldehyde + Hydrogen peroxide (R00610, EC 1.5.3.1). Catalysed by sarcosine oxidase: Mflv_3081.
4. Glycine <=> L-Serine. 5,10-Methylenetetrahydrofolate + Glycine + H2O <=> Tetrahydrofolate + L-Serine (R00945, EC 2.1.2.1). Catalysed by glycine hydroxymethyltransferase: Mflv_2060.
5. L-Serine => Pyruvate. L-Serine <=> Pyruvate + Ammonia (R00220, EC 4.3.1.17, 4.3.1.19). Catalysed by L-serine dehydratase: Mflv_0819; threonine dehydratase: Mflv_3301, Mflv_3634.

Further reactions:
Ectoine => 5-Hydroxyectoine. Ectoine + 2-Oxoglutarate + Oxygen <=> 5-Hydroxyectoine + Succinate + CO2 (R08050, EC 1.14.11.55). Catalysed by ectoine hydroxylase: Mflv_4835.
L-Threonine <=> Glycine. L-Threonine <=> Glycine + Acetaldehyde (R00751, EC 4.1.2.48). Catalysed by threonine aldolase: Mflv_5153.
Aminoacetone => Methylglyoxal. Aminoacetone + H2O + Oxygen <=> Methylglyoxal + Ammonia + Hydrogen peroxide (R02529, EC 1.4.3.21, 1.4.3.4). Catalysed by monoamine oxidase: Mflv_1230, Mflv_4501; primary-amine oxidase: Mflv_3126, Mflv_4125.
Glycine <=> L-Allothreonine. L-Allothreonine <=> Glycine + Acetaldehyde (R06171, EC 4.1.2.48). Catalysed by threonine aldolase: Mflv_5153.
L-Threonine => 2-Oxobutanoate. L-Threonine <=> 2-Oxobutanoate + Ammonia (R00996, EC 4.3.1.19). Catalysed by threonine dehydratase: Mflv_3301, Mflv_3634.
L-Serine => L-Cysteine. L-Serine + Hydrogen sulfide <=> L-Cysteine + H2O (R00891, EC 4.2.1.22). Catalysed by cystathionine beta-synthase: Mflv_2043.
L-Serine => Phosphatidylserine. CDP-diacylglycerol + L-Serine <=> CMP + Phosphatidylserine (R01800, EC 2.7.8.8). Catalysed by CDP-diacylglycerol---serine O-phosphatidyltransferase: Mflv_0154.
L-Serine => L-Tryptophan. L-Serine + Indoleglycerol phosphate <=> L-Tryptophan + D-Glyceraldehyde 3-phosphate + H2O (R02722, EC 4.2.1.20). Catalysed by tryptophan synthase alpha chain: Mflv_3598; tryptophan synthase beta chain: Mflv_3599; tryptophan synthase beta chain: Mflv_3175.
D-Glycerate => 2-Phospho-D-glycerate. D-Glycerate + ATP <=> 2-Phospho-D-glycerate + ADP (R08572, EC 2.7.1.165). Catalysed by glycerate 2-kinase: Mflv_2944.
2-Phospho-D-glycerate <=> 3-Phospho-D-glycerate (R01518, EC 5.4.2.11). Catalysed by 2,3-bisphosphoglycerate-dependent phosphoglycerate mutase: Mflv_0084.

The pathway described above: Glycine, serine and threonine metabolism - Mycolicibacterium gilvum PYR-GCK
KEGG pathway mgi00260
Class: Metabolism > Amino acid metabolism

Modules complete in this genome:
Serine biosynthesis, glycerate-3P => serine (M00020)
Ectoine biosynthesis, aspartate => ectoine (M00033)
Cysteine biosynthesis, homocysteine + serine => cysteine (M00338)
Threonine biosynthesis, aspartate => homoserine => threonine (M00018)
Betaine biosynthesis, choline => betaine (M00555)
Glycine cleavage system (M00621)
